Coenzyme F420 biosynthesis in Methanolobus profundi

Class: Cofactor biosynthesis. Proteins placed by automatic annotation (unreviewed entries).

Member: coenzyme F420-1:gamma-L-glutamate ligase (EC 6.3.2.34); coenzyme F420-0:L-glutamate ligase (EC 6.3.2.31). Genes: cofE (SAMN04488696_1158, A0A1I4QR42)
  oxidized coenzyme F420-1 + GTP + L-glutamate = oxidized coenzyme F420-2 + GDP + phosphate + H(+) [RHEA:30523]
  oxidized coenzyme F420-0 + GTP + L-glutamate = oxidized coenzyme F420-1 + GDP + phosphate + H(+) [RHEA:30555]
Member: 2-phospho-L-lactate guanylyltransferase (EC 2.7.7.68). Genes: cofC (SAMN04488696_0065, A0A1I4NIB5)
  (2S)-2-phospholactate + GTP + H(+) = (2S)-lactyl-2-diphospho-5'-guanosine + diphosphate [RHEA:63424]
Member: 2-phospho-L-lactate transferase (EC 2.7.8.28). Genes: cofD (SAMN04488696_1222, A0A1I4QVS3)
  (2S)-lactyl-2-diphospho-5'-guanosine + 7,8-didemethyl-8-hydroxy-5-deazariboflavin = oxidized coenzyme F420-0 + GMP + H(+) [RHEA:63444]
Other members. Genes: SAMN04488696_2696 (A0A1I4UGE4)
